One subsystem of 16bestgem Scytosiphon promiscuus MALE, a genome-scale metabolic model of Scytosiphon promiscuus: 3 reactions and 12 genes.

reaction | equation | compartment | EC | gene rule | PMID
glycine dehydrogenase (decarboxylating) | glycine + a [glycine-cleavage complex H protein] N6-[(R)-lipoyl]-L-lysine + H+ <-> a [glycine-cleavage complex H protein] N6-aminomethyldihydrolipoyl-L-lysine + CO2 | cytosol | - | (S_promiscuus_M_contig40_12842_1) or (S_promiscuus_M_contig4_12465_1) or (S_promiscuus_M_contig13_2303_1) or (S_promiscuus_M_contig29_8447_1) or (S_promiscuus_M_contig36_11176_1) | -
S-aminomethyldihydrolipoylprotein:(6S)-tetrahydrofolate aminomethyltransferase (ammonia-forming) | a [glycine-cleavage complex H protein] N6-aminomethyldihydrolipoyl-L-lysine + a tetrahydrofolate <-> a [glycine-cleavage complex H protein] N6-dihydrolipoyl-L-lysine + a 5,10-methylenetetrahydrofolate + ammonium | cytosol | - | (S_promiscuus_M_contig2_5636_1) or (S_promiscuus_M_contig24_7006_1) or (S_promiscuus_M_contig44_13462_1) or (S_promiscuus_M_contig5_14453_1) | -
RXN-8629 | a [glycine-cleavage complex H protein] N6-dihydrolipoyl-L-lysine + NAD+ <-> a [glycine-cleavage complex H protein] N6-[(R)-lipoyl]-L-lysine + NADH + H+ | cytosol | - | (S_promiscuus_M_contig13_2303_1) or (S_promiscuus_M_contig38_11512_1) or (S_promiscuus_M_contig5_14833_1) or (S_promiscuus_M_contig52_15265_1) | -

Genes: S_promiscuus_M_contig40_12842_1, S_promiscuus_M_contig4_12465_1, S_promiscuus_M_contig13_2303_1, S_promiscuus_M_contig29_8447_1, S_promiscuus_M_contig36_11176_1, S_promiscuus_M_contig2_5636_1, S_promiscuus_M_contig24_7006_1, S_promiscuus_M_contig44_13462_1, S_promiscuus_M_contig5_14453_1, S_promiscuus_M_contig38_11512_1, S_promiscuus_M_contig5_14833_1, S_promiscuus_M_contig52_15265_1

Subsystem: glycine cleavage